Organism: Oryza glaberrima
Source: OglaberrimaCyc enzyme list, placed on PMN pathways by enzyme name (computationally predicted pathway/genome database)

Reaction steps:
1. ATP + L-methionine + H2O => S-adenosyl-L-methionine + phosphate + diphosphate (EC 2.5.1.6)
   enzyme: methionine adenosyltransferase, encoded by ORGLA01G0103600, ORGLA01G0113400, ORGLA11G0023200
2. S-adenosyl-L-methionine => H+ + S-methyl-5'-thioadenosine + 1-aminocyclopropane-1-carboxylate (EC 4.4.1.14)
   enzyme: 1-aminocyclopropane-1-carboxylate synthase, encoded by ORGLA01G0056400, ORGLA04G0196200, ORGLA03G0296500, ORGLA06G0018900, ORGLA05G0098200, ORGLA05G0056200
3. S-methyl-5'-thioadenosine + H2O => 5-(methylsulfanyl)-D-ribose + adenine (EC 3.2.2.9, 3.2.2.16)
   enzyme: 5'-methylthioadenosine nucleosidase, encoded by ORGLA01G0074000
4. ATP + 5-(methylsulfanyl)-D-ribose => H+ + ADP + S-methyl-5-thio-α-D-ribose 1-phosphate (EC 2.7.1.100)
   enzyme: MTR kinase, encoded by ORGLA04G0253300, ORGLA04G0253400
5. S-methyl-5-thio-α-D-ribose 1-phosphate => 5-(methylsulfanyl)-ribulose 1-phosphate (EC 5.3.1.23)
   enzyme: 5-methylthioribose-1-phosphate isomerase, encoded by ORGLA11G0062500
6. 5-(methylsulfanyl)-ribulose 1-phosphate => 5-(methylsulfanyl)-2,3-dioxopentyl 1-phosphate + H2O (EC 4.2.1.109)
   enzyme: methylthioribulose-1-phosphate dehydratase, encoded by ORGLA01G0000400, ORGLA11G0116600
7. 5-(methylsulfanyl)-2,3-dioxopentyl 1-phosphate => H+ + 2-hydroxy-5-(methylsulfanyl)-3-oxopent-1-enyl 1-phosphate (EC 5.3.2.5)
   no enzyme is linked to this step in the database
8. 2-hydroxy-5-(methylsulfanyl)-3-oxopent-1-enyl 1-phosphate + H2O => 1,2-dihydroxy-5-(methylsulfanyl)pent-1-en-3-one + phosphate (EC 3.1.3.87)
   no enzyme is linked to this step in the database
9. 1,2-dihydroxy-5-(methylsulfanyl)pent-1-en-3-one + dioxygen => H+ + 4-(methylsulfanyl)-2-oxobutanoate + formate (EC 1.13.11.54)
   enzyme: 1,2-dihydroxy-5-(methylthio)pent-1-en-3-one:oxygen oxidoreductase (formate-forming), encoded by ORGLA10G0088200, ORGLA10G0088300, ORGLA03G0043900
10. 2-oxoglutaramate + L-methionine <=> L-glutamine + 4-(methylsulfanyl)-2-oxobutanoate (EC 2.6.1)
   enzyme: 2-oxo-4-methylthiobutanoate-glutamine aminotransferase, encoded by ORGLA09G0095300
11. 2-oxoglutaramate + H2O => 2-oxoglutarate + ammonium (EC 3.5.1.3, 3.5.1.111)
   no enzyme is linked to this step in the database

Genes (19): ORGLA01G0103600, ORGLA01G0113400, ORGLA11G0023200, ORGLA01G0056400, ORGLA04G0196200, ORGLA03G0296500, ORGLA06G0018900, ORGLA05G0098200, ORGLA05G0056200, ORGLA01G0074000, ORGLA04G0253300, ORGLA04G0253400, ORGLA11G0062500, ORGLA01G0000400, ORGLA11G0116600, ORGLA10G0088200, ORGLA10G0088300, ORGLA03G0043900, ORGLA09G0095300

The pathway described above is: L-methionine salvage cycle II (plants)

Identifier: PWY-7270
Synonyms: 5'-methylthioadenosine cycle; superpathway of L-methionine recycling (plants); MTA cycle; Yang cycle
Pathway class: L-methionine Salvage
Sub-pathways: S-methyl-5-thio-α-D-ribose 1-phosphate degradation I; S-methyl-5'-thioadenosine degradation I; S-adenosyl-L-methionine biosynthesis
Linked pathways: S-adenosyl-L-methionine -> spermidine biosynthesis I -> spermine biosynthesis; 1-aminocyclopropane-1-carboxylate -> ethylene biosynthesis I (plants)
Evidence in the reference record: experimental
References: PMID 19946895, 20345605

Summary (from the reference record of this pathway):
The biosynthesis of several important metabolites involves the consumption of L-methionine through the utilization of S-adenosyl-L-methionine (SAM), in a reaction that releases S-methyl-5'-thioadenosine (MTA). These metabilites include polyamines (see spermine biosynthesis, spermidine biosynthesis I and aminopropylcadaverine biosynthesis), ethene (see ethylene biosynthesis I (plants)), and bacterial auto-inducers (see autoinducer AI-1 biosynthesis). S-methyl-5'-thioadenosine is a strong inhibitor of polyamine biosynthesis and transmethylation reactions, and its concentration is tightly regulated through the methionine salvage cycle, where MTA is recycled through a series of reactions back to L-methionine. The methionine salvage pathway, also called the Yang cycle, is present with some variations in all types of organisms [PMID 19946895] (Escherichia coli is a notorious exception). It has been partially characterized from a number of organisms, including bacteria [PMID 8227039, 7852397, 8694776, 9880484, 11371200], plants, yeast [PMID 3906034], protozoal parasites [PMID 8585735, 11443076] and rat [PMID 7007366, 7068632, 7852397]. The pathway was best studied in the Gram-negative bacterium Klebsiella pneumoniae. While most of the pathway is conserved among all organisms, several variants exist that differ in the initial steps of the pathway, between S-methyl-5'-thioadenosine (MTA) and 5-methylthioribulose 1-phosphate (MTRP). These variants, describing bacteria and plants, higher eukaryotes, and protozoa, are described by several pathways under S-methyl-5'-thioadenosine Degradation. This metabolic differences in the early steps of the methionine salvage pathway are being exploited for developing new drugs targeted against pathogenic microorganisms [PMID 2854458, 2153115, 1929327]. Several variants of the methionine salvage cycle are available in MetaCyc. The pathway shown here operates in plants and includes a reaction leading to ethene biosynthesis. About This Pathway The pathway shown here depicts the formation of MTA by the production of ethene, although MTA is also formed during the biosynthesis of other compounds, such polyamines (as described in L-methionine salvage cycle I (bacteria and plants)) and phytosiderophores (as described in 2'-deoxymugineic acid phytosiderophore biosynthesis). The pathway was discovered in plants by Baur and Yang while studying ethylene biosynthesis in apple fruit tissue. They noticed that although initial methionine quantities were only sufficient for the production of ethylene for a few hours, ethylene was being produced for months. Since no volatile sulfur was detected, they had concluded that the methionine pool had to be replenished during ethylene production. Indeed, the pathway plays an important role in plants by preventing the depletion of methionine pools during times of ethylene production. When 1-aminocyclopropane-1-carboxylate is siphoned off to produce ethylene, the methylthio group of S-methyl-5'-thioadenosine (MTA) is recycled to methionine via this pathway. Unlike in higher eukaryotes, where the recycling of MTA to methionine starts with phosphorolytic cleavage by EC 2.4.2.28, S-methyl-5′-thioadenosine phosphorylase to yield S-methyl-5-thio-α-D-ribose 1-phosphate, in most bacteria and plants this conversion is achieved by the action of two enzymes - EC 3.2.2.16, methylthioadenosine nucleosidase and EC 2.7.1.100, S-methyl-5-thioribose kinase, via the intermediate S-methyl-5-thio-D-ribose [PMID 8694776, 10574451] (see S-methyl-5'-thioadenosine degradation I). Once S-methyl-5-thio-α-D-ribose 1-phosphate is formed, it is recycled back to L-methionine in 6 steps, comprising an isomerase, a dehydratase, an enolase, a phosphatase, an oxygenase, and a transaminase. The last enzyme, a glutamine-dependent transaminase, produces the byproduct 2-oxoglutaramate, which is believed to be toxic. Thus an additional enzyme, an ω-amidase that converts the latter to 2-oxoglutarate, is also considered a part of the pathway [PMID 24837359]. A note about EC 1.13.11.54, acireductone dioxygenase [iron(II)-requiring] The reaction catalyzed by EC 1.13.11.54, acireductone dioxygenase [iron(II)-requiring], can occur non-enzymatically in the presence of air. It is yet unknown whether the non-enzymatic reaction occurs in vivo [PMID 7852397]. If the enzyme that usually catalyzes this reaction binds a Ni2+ instead of Fe2+, it catalyzes a different reaction (EC 1.13.11.53, acireductone dioxygenase (Ni2+-requiring)), forming a shunt of the methionine salvage pathway (see 3-methylthiopropanoate biosynthesis) [PMID 7852397, 9880484, 11371200]. While the purpose of this shunt is yet unknown, it has been suggested that it may provide a mechanism for regulating L-methionine levels in vivo [PMID 11371200].
